MapMan bin: Vesicle trafficking > ER export trafficking > vesicle tethering > TRAPP-I tethering complex
Species: Olea europaea
Database: MapMan bin assignment (PLAZA 5.0)
Identifier: 22.1.3.1
Parent bin: Vesicle trafficking > ER export trafficking > vesicle tethering
Child terms with annotated genes: Vesicle trafficking > ER export trafficking > vesicle tethering > TRAPP-I tethering complex > component TRAPPC1/BET5 (1); Vesicle trafficking > ER export trafficking > vesicle tethering > TRAPP-I tethering complex > component TRAPPC2/TRS20 (2); Vesicle trafficking > ER export trafficking > vesicle tethering > TRAPP-I tethering complex > component TRAPPC3/BET3 (2); Vesicle trafficking > ER export trafficking > vesicle tethering > TRAPP-I tethering complex > component TRAPPC4/TRS23 (1); Vesicle trafficking > ER export trafficking > vesicle tethering > TRAPP-I tethering complex > component TRAPPC5/TRS31 (1); Vesicle trafficking > ER export trafficking > vesicle tethering > TRAPP-I tethering complex > component TRAPPC6/TRS33 (2)

Vesicle trafficking > ER export trafficking > vesicle tethering > TRAPP-I tethering complex > component TRAPPC1/BET5 (1):
- Oeu040377.1

Vesicle trafficking > ER export trafficking > vesicle tethering > TRAPP-I tethering complex > component TRAPPC2/TRS20 (2):
- Oeu053426.1
- Oeu052276.1

Vesicle trafficking > ER export trafficking > vesicle tethering > TRAPP-I tethering complex > component TRAPPC3/BET3 (2):
- Oeu007633.1
- Oeu032442.1

Vesicle trafficking > ER export trafficking > vesicle tethering > TRAPP-I tethering complex > component TRAPPC4/TRS23 (1):
- Oeu024971.3

Vesicle trafficking > ER export trafficking > vesicle tethering > TRAPP-I tethering complex > component TRAPPC5/TRS31 (1):
Oeu050476.1

Vesicle trafficking > ER export trafficking > vesicle tethering > TRAPP-I tethering complex > component TRAPPC6/TRS33 (2):
Oeu041531.1, Oeu053263.1
